A KEGG organism pathway
Organism: Fructilactobacillus sanfranciscensis (Prokaryotes > Bacteria > Bacilli > Fructilactobacillus)
The steps and any description are KEGG's general ones. This genome's genes are matched to them by orthology.

Genes:
mutS (LSA_09090): DNA mismatch repair protein mutS [K03555]
mutS2 (LSA_08960): MutS2 protein [K07456]
mutL (LSA_09080): DNA mismatch repair protein mutL [K03572]
LSA_03260: hypothetical protein [K03657; EC 5.6.2.4]
pcrA (LSA_10920): ATP-dependent DNA helicase pcrA [K03657; EC 5.6.2.4]
LSA_03890: hypothetical protein [K03657; EC 5.6.2.4]
xseA (LSA_06580): Exodeoxyribonuclease 7 large subunit [K03601; EC 3.1.11.6]
xseB (LSA_06590): Exodeoxyribonuclease 7 small subunit [K03602; EC 3.1.11.6]
LSA_09560: hypothetical protein [K07462; EC 3.1.-.-]
ssb (LSA_00080): Single-stranded DNA-binding protein [K03111]
LSA_07680: hypothetical protein [K02337; EC 2.7.7.7]
polC (LSA_08230): DNA polymerase III polC-type [K03763; EC 2.7.7.7]
dnaN (LSA_00020): DNA polymerase III subunit beta [K02338; EC 2.7.7.7]
dnaX (LSA_04730): DNA polymerase III subunit gamma/tau [K02343; EC 2.7.7.7]
LSA_09710: hypothetical protein [K02340; EC 2.7.7.7]
LSA_04830: hypothetical protein [K02341; EC 2.7.7.7]
LSA_05400: hypothetical protein [K02342; EC 2.7.7.7]
ligA (LSA_10910): DNA ligase [K01972; EC 6.5.1.2]

The pathway described above: Mismatch repair - Fructilactobacillus sanfranciscensis
KEGG pathway lsn03430
Class: Genetic Information Processing > Replication and repair

DNA mismatch repair (MMR) is a highly conserved biological pathway that plays a key role in maintaining genomic stability. MMR corrects DNA mismatches generated during DNA replication, thereby preventing mutations from becoming permanent in dividing cells. MMR also suppresses homologous recombination and was recently shown to play a role in DNA damage signaling. Defects in MMR are associated with genome-wide instability, predisposition to certain types of cancer including HNPCC, resistance to certain chemotherapeutic agents, and abnormalities in meiosis and sterility in mammalian systems. The Escherichia coli MMR pathway has been extensively studied and is well characterized. In E. coli, the mismatch-activated MutS-MutL-ATP complex licenses MutH to incise the nearest unmethylated GATC sequence. UvrD and an exonuclease generate a gap. This gap is filled by pol III and DNA ligase. The GATC sites are then methylated by Dam. Several human MMR proteins have been identified based on their homology to E. coli MMR proteins. These include human homologs of MutS and MutL. Although E. coli MutS and MutL proteins are homodimers, human MutS and MutL homologs are heterodimers. The role of hemimethylated dGATC sites as a signal for strand discrimination is not conserved from E. coli to human. Human MMR is presumed to be nick-directed in vivo, and is thought to discriminate daughter and template strands using a strand-specific nick.
